A KEGG organism pathway
Organism: Tolypothrix sp. PCC 7910 (Prokaryotes > Bacteria > Cyanobacteriota > Tolypothrix)
Projected from a reference pathway through KEGG orthologs, so not all of it need apply to this organism.

Reaction sequence 1
1) L-Aspartate => 4-Phospho-L-aspartate. ATP + L-Aspartate <=> ADP + 4-Phospho-L-aspartate (R00480, EC 2.7.2.4). Catalysed by aspartate kinase: HCG51_31690.
2) 4-Phospho-L-aspartate => L-Aspartate 4-semialdehyde. L-Aspartate 4-semialdehyde + Orthophosphate + NADP+ <=> 4-Phospho-L-aspartate + NADPH + H+ (R02291, EC 1.2.1.11). Catalysed by aspartate-semialdehyde dehydrogenase: HCG51_09105.
3) L-Aspartate 4-semialdehyde <=> L-Homoserine. L-Homoserine + NAD+ <=> L-Aspartate 4-semialdehyde + NADH + H+ (R01773, EC 1.1.1.3). Catalysed by homoserine dehydrogenase: HCG51_17860. Alternatively: L-Homoserine + NADP+ <=> L-Aspartate 4-semialdehyde + NADPH + H+ (R01775, EC 1.1.1.3). Catalysed by homoserine dehydrogenase: HCG51_17860.
4) L-Homoserine => O-Phospho-L-homoserine. ATP + L-Homoserine <=> ADP + O-Phospho-L-homoserine (R01771, EC 2.7.1.39). Catalysed by homoserine kinase: HCG51_01285.
5) O-Phospho-L-homoserine => L-Threonine. O-Phospho-L-homoserine + H2O <=> L-Threonine + Orthophosphate (R01466, EC 4.2.3.1). Catalysed by threonine synthase: HCG51_20435, HCG51_23620.

Reaction sequence 2
1) Glycine + Lipoylprotein <=> [Protein]-S8-aminomethyldihydrolipoyllysine + CO2 (R03425, EC 1.4.4.2). Catalysed by glycine cleavage system P protein (glycine dehydrogenase): gcvP (HCG51_24980).
2) [Protein]-S8-aminomethyldihydrolipoyllysine + Tetrahydrofolate <=> Dihydrolipoylprotein + 5,10-Methylenetetrahydrofolate + Ammonia (R04125, EC 2.1.2.10). Catalysed by glycine cleavage system T protein (aminomethyltransferase): gcvT (HCG51_24970).
3) Dihydrolipoylprotein => Lipoylprotein. Dihydrolipoylprotein + NAD+ <=> Lipoylprotein + NADH + H+ (R03815, EC 1.8.1.4). Catalysed by dihydrolipoyl dehydrogenase: lpdA (HCG51_16135).
4) From the substrate of step 2: Glycine + Tetrahydrofolate => Ammonia + 5,10-Methylenetetrahydrofolate. Glycine + Tetrahydrofolate + NAD+ <=> 5,10-Methylenetetrahydrofolate + Ammonia + CO2 + NADH + H+ (R01221, EC 1.4.1.27). Catalysed by glycine cleavage system P protein (glycine dehydrogenase): gcvP; dihydrolipoyl dehydrogenase: lpdA; glycine cleavage system T protein (aminomethyltransferase): gcvT; glycine cleavage system H protein: gcvH (HCG51_24975).

Reaction sequence 3 (genes listed for only part of it)
1) 3-Phospho-D-glycerate <=> 3-Phosphonooxypyruvate. 3-Phospho-D-glycerate + NAD+ <=> 3-Phosphonooxypyruvate + NADH + H+ (R01513, EC 1.1.1.95). Catalysed by D-3-phosphoglycerate dehydrogenase / 2-oxoglutarate reductase: HCG51_02615.
2) 3-Phosphonooxypyruvate <=> O-Phospho-L-serine. O-Phospho-L-serine + 2-Oxoglutarate <=> 3-Phosphonooxypyruvate + L-Glutamate (R04173, EC 2.6.1.52). Catalysed by phosphoserine aminotransferase: HCG51_19040.
3) O-Phospho-L-serine => L-Serine. Reaction R00582. No gene is listed for this step.

Further reactions
Glycine <=> L-Serine. 5,10-Methylenetetrahydrofolate + Glycine + H2O <=> Tetrahydrofolate + L-Serine (R00945, EC 2.1.2.1). Catalysed by glycine hydroxymethyltransferase: HCG51_22750.
L-Serine => Pyruvate. L-Serine <=> Pyruvate + Ammonia (R00220, EC 4.3.1.19). Catalysed by threonine dehydratase: ilvA (HCG51_27180).
L-Threonine <=> Glycine. L-Threonine <=> Glycine + Acetaldehyde (R00751, EC 4.1.2.48). Catalysed by threonine aldolase: HCG51_14425.
Aminoacetone => Methylglyoxal. Aminoacetone + H2O + Oxygen <=> Methylglyoxal + Ammonia + Hydrogen peroxide (R02529, EC 1.4.3.21). Catalysed by primary-amine oxidase: HCG51_19515.
Glycine <=> Glyoxylate. Glycine + 2-Oxoglutarate <=> Glyoxylate + L-Glutamate (R00372, EC 2.6.1.44). Catalysed by alanine-glyoxylate transaminase / serine-glyoxylate transaminase / serine-pyruvate transaminase: HCG51_27560.
Glycine <=> L-Allothreonine. L-Allothreonine <=> Glycine + Acetaldehyde (R06171, EC 4.1.2.48). Catalysed by threonine aldolase: HCG51_14425.
L-Allothreonine => L-2-Amino-3-oxobutanoic acid. L-Allothreonine + NADP+ <=> L-2-Amino-3-oxobutanoic acid + NADPH + H+ (R10851, EC 1.1.1.381). Catalysed by 3-hydroxy acid dehydrogenase / malonic semialdehyde reductase: HCG51_26290.
L-Threonine => 2-Oxobutanoate. L-Threonine <=> 2-Oxobutanoate + Ammonia (R00996, EC 4.3.1.19). Catalysed by threonine dehydratase: ilvA.
L-Serine <=> Hydroxypyruvate. L-Serine + Pyruvate <=> Hydroxypyruvate + L-Alanine (R00585, EC 2.6.1.51). Catalysed by alanine-glyoxylate transaminase / serine-glyoxylate transaminase / serine-pyruvate transaminase: HCG51_27560.
L-Serine <=> Glycine. L-Serine + Glyoxylate <=> Hydroxypyruvate + Glycine (R00588, EC 2.6.1.45). Catalysed by alanine-glyoxylate transaminase / serine-glyoxylate transaminase / serine-pyruvate transaminase: HCG51_27560.
L-Serine => L-Tryptophan. L-Serine + Indoleglycerol phosphate <=> L-Tryptophan + D-Glyceraldehyde 3-phosphate + H2O (R02722, EC 4.2.1.20). Catalysed by tryptophan synthase alpha chain: HCG51_20870; tryptophan synthase beta chain: trpB (HCG51_19440).
D-Glycerate => 3-Phospho-D-glycerate. ATP + D-Glycerate <=> ADP + 3-Phospho-D-glycerate (R01514, EC 2.7.1.31). Catalysed by D-glycerate 3-kinase: HCG51_18890.
2-Phospho-D-glycerate <=> 3-Phospho-D-glycerate (R01518, EC 5.4.2.12). Catalysed by 2,3-bisphosphoglycerate-independent phosphoglycerate mutase: HCG51_30595.

Name of this pathway: Glycine, serine and threonine metabolism - Tolypothrix sp. PCC 7910
KEGG pathway toq00260
Class: Metabolism > Amino acid metabolism

Serine is derived from 3-phospho-D-glycerate, an intermediate of glycolysis, and glycine is derived from serine. Threonine is an essential amino acid, which animals cannot synthesize. In bacteria and plants, threonine is derived from aspartate.

Modules complete in this genome
Threonine biosynthesis, aspartate => homoserine => threonine (M00018)
Glycine cleavage system (M00621)
